# Spipo4G0068700 targets (part 1 of 5)

Organism: Spirodela polyrhiza
Source: PlantRegMap
Method: promoter scan with the factor's binding motif, no further support

Genes with the motif in their promoter (9036):
Spipo0G0000100, Spipo0G0000500, Spipo0G0000600, Spipo0G0001000, Spipo0G0001300, Spipo0G0001600, Spipo0G0001800, Spipo0G0001900, Spipo0G0002200, Spipo0G0002500, Spipo0G0003400, Spipo0G0003500, Spipo0G0003600, Spipo0G0003700, Spipo0G0003800, Spipo0G0004100, Spipo0G0004200, Spipo0G0004500, Spipo0G0004600, Spipo0G0004700, Spipo0G0005000, Spipo0G0005100, Spipo0G0005200, Spipo0G0005300, Spipo0G0005500,
Spipo0G0005700, Spipo0G0005800, Spipo0G0006400, Spipo0G0006600, Spipo0G0006700, Spipo0G0006900, Spipo0G0007000, Spipo0G0007100, Spipo0G0007300, Spipo0G0007400, Spipo0G0007800, Spipo0G0008000, Spipo0G0008700, Spipo0G0009100, Spipo0G0009200, Spipo0G0009300, Spipo0G0009400, Spipo0G0009500, Spipo0G0009700, Spipo0G0009800, Spipo0G0010300, Spipo0G0011000, Spipo0G0012100, Spipo0G0012600, Spipo0G0012700,
Spipo0G0013000, Spipo0G0013100, Spipo0G0013400, Spipo0G0013600, Spipo0G0013700, Spipo0G0013900, Spipo0G0014000, Spipo0G0014300, Spipo0G0014400, Spipo0G0014500, Spipo0G0014600, Spipo0G0015000, Spipo0G0015200, Spipo0G0015900, Spipo0G0016000, Spipo0G0016100, Spipo0G0016300, Spipo0G0016500, Spipo0G0016800, Spipo0G0017000, Spipo0G0017100, Spipo0G0017700, Spipo0G0017900, Spipo0G0018000, Spipo0G0018600,
Spipo0G0018800, Spipo0G0019300, Spipo0G0019400, Spipo0G0019500, Spipo0G0019600, Spipo0G0019800, Spipo0G0020000, Spipo0G0020100, Spipo0G0020700, Spipo0G0021100, Spipo0G0021300, Spipo0G0021400, Spipo0G0021500, Spipo0G0021600, Spipo0G0021700, Spipo0G0021800, Spipo0G0021900, Spipo0G0022200, Spipo0G0022700, Spipo0G0023000, Spipo0G0023200, Spipo0G0023300, Spipo0G0024300, Spipo0G0024400, Spipo0G0024600,
Spipo0G0024700, Spipo0G0024900, Spipo0G0025000, Spipo0G0025200, Spipo0G0025500, Spipo0G0025600, Spipo0G0026000, Spipo0G0026200, Spipo0G0026300, Spipo0G0026400, Spipo0G0026600, Spipo0G0026700, Spipo0G0026800, Spipo0G0027400, Spipo0G0027600, Spipo0G0027700, Spipo0G0027800, Spipo0G0028400, Spipo0G0028700, Spipo0G0028900, Spipo0G0029000, Spipo0G0029300, Spipo0G0029400, Spipo0G0029500, Spipo0G0029600,
Spipo0G0029800, Spipo0G0030000, Spipo0G0030400, Spipo0G0030500, Spipo0G0030600, Spipo0G0031100, Spipo0G0031200, Spipo0G0031300, Spipo0G0031500, Spipo0G0032200, Spipo0G0033000, Spipo0G0033100, Spipo0G0033200, Spipo0G0033300, Spipo0G0033400, Spipo0G0033500, Spipo0G0033800, Spipo0G0034200, Spipo0G0034500, Spipo0G0034700, Spipo0G0035300, Spipo0G0035500, Spipo0G0035900, Spipo0G0036100, Spipo0G0036200,
Spipo0G0036500, Spipo0G0036700, Spipo0G0037000, Spipo0G0037300, Spipo0G0037400, Spipo0G0037700, Spipo0G0037900, Spipo0G0038800, Spipo0G0038900, Spipo0G0039300, Spipo0G0039400, Spipo0G0039700, Spipo0G0039900, Spipo0G0040100, Spipo0G0040200, Spipo0G0040300, Spipo0G0040400, Spipo0G0040800, Spipo0G0041300, Spipo0G0041500, Spipo0G0041600, Spipo0G0041700, Spipo0G0041800, Spipo0G0041900, Spipo0G0042100,
Spipo0G0042200, Spipo0G0042300, Spipo0G0042400, Spipo0G0042600, Spipo0G0042800, Spipo0G0042900, Spipo0G0043100, Spipo0G0043400, Spipo0G0043800, Spipo0G0043900, Spipo0G0044700, Spipo0G0044800, Spipo0G0045000, Spipo0G0045200, Spipo0G0045300, Spipo0G0045800, Spipo0G0046200, Spipo0G0046500, Spipo0G0046700, Spipo0G0046800, Spipo0G0046900, Spipo0G0047000, Spipo0G0047100, Spipo0G0047400, Spipo0G0047600,
Spipo0G0047700, Spipo0G0048100, Spipo0G0048800, Spipo0G0048900, Spipo0G0049100, Spipo0G0049200, Spipo0G0049400, Spipo0G0049500, Spipo0G0049900, Spipo0G0050400, Spipo0G0050600, Spipo0G0050700, Spipo0G0050900, Spipo0G0051000, Spipo0G0051800, Spipo0G0051900, Spipo0G0052000, Spipo0G0052100, Spipo0G0052200, Spipo0G0052400, Spipo0G0052500, Spipo0G0052600, Spipo0G0052700, Spipo0G0053200, Spipo0G0053500,
Spipo0G0053600, Spipo0G0053700, Spipo0G0053900, Spipo0G0054100, Spipo0G0054200, Spipo0G0054300, Spipo0G0054400, Spipo0G0054500, Spipo0G0054600, Spipo0G0054700, Spipo0G0055000, Spipo0G0055100, Spipo0G0055200, Spipo0G0055300, Spipo0G0055400, Spipo0G0055700, Spipo0G0056000, Spipo0G0056100, Spipo0G0056200, Spipo0G0056500, Spipo0G0057000, Spipo0G0057800, Spipo0G0057900, Spipo0G0058500, Spipo0G0059800,
Spipo0G0060000, Spipo0G0060100, Spipo0G0060300, Spipo0G0060500, Spipo0G0060600, Spipo0G0060800, Spipo0G0060900, Spipo0G0061000, Spipo0G0061700, Spipo0G0062000, Spipo0G0062100, Spipo0G0062400, Spipo0G0062500, Spipo0G0062600, Spipo0G0063000, Spipo0G0063100, Spipo0G0063600, Spipo0G0063800, Spipo0G0064000, Spipo0G0064100, Spipo0G0064900, Spipo0G0065300, Spipo0G0065700, Spipo0G0065800, Spipo0G0066000,
Spipo0G0066100, Spipo0G0066300, Spipo0G0066500, Spipo0G0066600, Spipo0G0066900, Spipo0G0067000, Spipo0G0067100, Spipo0G0067200, Spipo0G0067300, Spipo0G0067400, Spipo0G0067500, Spipo0G0067600, Spipo0G0067900, Spipo0G0068100, Spipo0G0068300, Spipo0G0068400, Spipo0G0068600, Spipo0G0068800, Spipo0G0069200, Spipo0G0069300, Spipo0G0069400, Spipo0G0069900, Spipo0G0070300, Spipo0G0070400, Spipo0G0070500,
Spipo0G0070700, Spipo0G0070900, Spipo0G0071200, Spipo0G0071300, Spipo0G0071400, Spipo0G0071500, Spipo0G0071800, Spipo0G0071900, Spipo0G0072100, Spipo0G0072700, Spipo0G0073100, Spipo0G0073200, Spipo0G0073400, Spipo0G0074500, Spipo0G0074600, Spipo0G0074800, Spipo0G0075000, Spipo0G0075200, Spipo0G0075600, Spipo0G0076000, Spipo0G0076100, Spipo0G0076200, Spipo0G0076300, Spipo0G0076600, Spipo0G0077000,
Spipo0G0077100, Spipo0G0077200, Spipo0G0077500, Spipo0G0077700, Spipo0G0077800, Spipo0G0078000, Spipo0G0078100, Spipo0G0078200, Spipo0G0078300, Spipo0G0078400, Spipo0G0078500, Spipo0G0078600, Spipo0G0078900, Spipo0G0079200, Spipo0G0079300, Spipo0G0079400, Spipo0G0079600, Spipo0G0079800, Spipo0G0080000, Spipo0G0080100, Spipo0G0080700, Spipo0G0080900, Spipo0G0081200, Spipo0G0081400, Spipo0G0081500,
Spipo0G0081600, Spipo0G0081700, Spipo0G0081900, Spipo0G0082200, Spipo0G0082400, Spipo0G0082600, Spipo0G0082800, Spipo0G0082900, Spipo0G0083400, Spipo0G0084100, Spipo0G0084300, Spipo0G0084500, Spipo0G0084600, Spipo0G0084700, Spipo0G0085000, Spipo0G0085200, Spipo0G0085300, Spipo0G0085500, Spipo0G0085600, Spipo0G0086000, Spipo0G0087000, Spipo0G0087200, Spipo0G0087300, Spipo0G0087400, Spipo0G0087500,
Spipo0G0087700, Spipo0G0087800, Spipo0G0088000, Spipo0G0088100, Spipo0G0088400, Spipo0G0088500, Spipo0G0088600, Spipo0G0088800, Spipo0G0089000, Spipo0G0089400, Spipo0G0089500, Spipo0G0089700, Spipo0G0090000, Spipo0G0090100, Spipo0G0090200, Spipo0G0090700, Spipo0G0090900, Spipo0G0091100, Spipo0G0091200, Spipo0G0091300, Spipo0G0091900, Spipo0G0092000, Spipo0G0092100, Spipo0G0092400, Spipo0G0092700,
Spipo0G0092800, Spipo0G0093000, Spipo0G0093100, Spipo0G0093200, Spipo0G0093500, Spipo0G0093600, Spipo0G0093800, Spipo0G0093900, Spipo0G0094300, Spipo0G0094400, Spipo0G0094500, Spipo0G0094600, Spipo0G0094700, Spipo0G0095000, Spipo0G0095100, Spipo0G0095200, Spipo0G0095300, Spipo0G0095800, Spipo0G0096000, Spipo0G0096300, Spipo0G0096400, Spipo0G0096500, Spipo0G0096600, Spipo0G0096900, Spipo0G0097000,
Spipo0G0097200, Spipo0G0097300, Spipo0G0097700, Spipo0G0098000, Spipo0G0098200, Spipo0G0098300, Spipo0G0098600, Spipo0G0098700, Spipo0G0098800, Spipo0G0099000, Spipo0G0099100, Spipo0G0099300, Spipo0G0099600, Spipo0G0099900, Spipo0G0100200, Spipo0G0100500, Spipo0G0100700, Spipo0G0100800, Spipo0G0100900, Spipo0G0101000, Spipo0G0101900, Spipo0G0102000, Spipo0G0102100, Spipo0G0102200, Spipo0G0102300,
Spipo0G0102400, Spipo0G0102600, Spipo0G0102700, Spipo0G0102900, Spipo0G0103000, Spipo0G0103100, Spipo0G0103200, Spipo0G0103300, Spipo0G0103500, Spipo0G0103600, Spipo0G0103800, Spipo0G0103900, Spipo0G0104000, Spipo0G0104100, Spipo0G0104200, Spipo0G0104400, Spipo0G0104500, Spipo0G0104700, Spipo0G0104800, Spipo0G0105100, Spipo0G0105200, Spipo0G0105300, Spipo0G0105400, Spipo0G0105600, Spipo0G0105700,
Spipo0G0105800, Spipo0G0106100, Spipo0G0106300, Spipo0G0106500, Spipo0G0106700, Spipo0G0106800, Spipo0G0106900, Spipo0G0107100, Spipo0G0107300, Spipo0G0107500, Spipo0G0107600, Spipo0G0107700, Spipo0G0107800, Spipo0G0107900, Spipo0G0108100, Spipo0G0108200, Spipo0G0108300, Spipo0G0108400, Spipo0G0109100, Spipo0G0109300, Spipo0G0109400, Spipo0G0109500, Spipo0G0109600, Spipo0G0109800, Spipo0G0109900,
Spipo0G0110000, Spipo0G0110100, Spipo0G0110400, Spipo0G0110500, Spipo0G0110600, Spipo0G0110700, Spipo0G0110900, Spipo0G0111000, Spipo0G0111100, Spipo0G0111200, Spipo0G0111500, Spipo0G0111600, Spipo0G0111700, Spipo0G0111800, Spipo0G0112000, Spipo0G0112100, Spipo0G0112200, Spipo0G0112300, Spipo0G0112600, Spipo0G0113000, Spipo0G0113200, Spipo0G0113300, Spipo0G0113500, Spipo0G0113800, Spipo0G0114000,
Spipo0G0114100, Spipo0G0114200, Spipo0G0114300, Spipo0G0114500, Spipo0G0114700, Spipo0G0114800, Spipo0G0115200, Spipo0G0115500, Spipo0G0115700, Spipo0G0116000, Spipo0G0116500, Spipo0G0117300, Spipo0G0117900, Spipo0G0118500, Spipo0G0119200, Spipo0G0119300, Spipo0G0119500, Spipo0G0119600, Spipo0G0119900, Spipo0G0120100, Spipo0G0120400, Spipo0G0120500, Spipo0G0120600, Spipo0G0120800, Spipo0G0120900,
Spipo0G0121000, Spipo0G0121200, Spipo0G0121500, Spipo0G0121600, Spipo0G0121800, Spipo0G0121900, Spipo0G0122000, Spipo0G0122100, Spipo0G0122400, Spipo0G0122500, Spipo0G0122600, Spipo0G0122700, Spipo0G0122800, Spipo0G0123100, Spipo0G0123300, Spipo0G0123400, Spipo0G0123500, Spipo0G0123800, Spipo0G0124100, Spipo0G0124300, Spipo0G0124400, Spipo0G0125700, Spipo0G0126100, Spipo0G0126200, Spipo0G0126400,
Spipo0G0126500, Spipo0G0126600, Spipo0G0126700, Spipo0G0126800, Spipo0G0127100, Spipo0G0127200, Spipo0G0127300, Spipo0G0127500, Spipo0G0127600, Spipo0G0127800, Spipo0G0128300, Spipo0G0128400, Spipo0G0128700, Spipo0G0129000, Spipo0G0129100, Spipo0G0129400, Spipo0G0129500, Spipo0G0129700, Spipo0G0129800, Spipo0G0130200, Spipo0G0130300, Spipo0G0130400, Spipo0G0130500, Spipo0G0130600, Spipo0G0130800,
Spipo0G0131000, Spipo0G0131100, Spipo0G0131300, Spipo0G0131400, Spipo0G0131500, Spipo0G0131700, Spipo0G0132200, Spipo0G0132300, Spipo0G0132500, Spipo0G0132900, Spipo0G0133200, Spipo0G0133400, Spipo0G0133500, Spipo0G0133600, Spipo0G0133700, Spipo0G0133800, Spipo0G0133900, Spipo0G0134100, Spipo0G0134200, Spipo0G0134300, Spipo0G0134500, Spipo0G0134600, Spipo0G0135000, Spipo0G0135100, Spipo0G0135200,
Spipo0G0135300, Spipo0G0135500, Spipo0G0135600, Spipo0G0135700, Spipo0G0135800, Spipo0G0135900, Spipo0G0136000, Spipo0G0136100, Spipo0G0136300, Spipo0G0136400, Spipo0G0136600, Spipo0G0136700, Spipo0G0136800, Spipo0G0137000, Spipo0G0137100, Spipo0G0137200, Spipo0G0137500, Spipo0G0137600, Spipo0G0137700, Spipo0G0138300, Spipo0G0138700, Spipo0G0138800, Spipo0G0138900, Spipo0G0139000, Spipo0G0139100,
Spipo0G0139200, Spipo0G0139300, Spipo0G0139400, Spipo0G0139700, Spipo0G0139800, Spipo0G0140000, Spipo0G0140100, Spipo0G0140200, Spipo0G0140300, Spipo0G0140400, Spipo0G0140600, Spipo0G0140800, Spipo0G0141100, Spipo0G0141200, Spipo0G0141300, Spipo0G0141600, Spipo0G0141700, Spipo0G0141800, Spipo0G0141900, Spipo0G0142200, Spipo0G0142400, Spipo0G0142500, Spipo0G0142600, Spipo0G0142900, Spipo0G0143000,
Spipo0G0143400, Spipo0G0143500, Spipo0G0143600, Spipo0G0143700, Spipo0G0143800, Spipo0G0143900, Spipo0G0144200, Spipo0G0144300, Spipo0G0144400, Spipo0G0144600, Spipo0G0144900, Spipo0G0145000, Spipo0G0145200, Spipo0G0145300, Spipo0G0145400, Spipo0G0145600, Spipo0G0145700, Spipo0G0145800, Spipo0G0146200, Spipo0G0146400, Spipo0G0146500, Spipo0G0146700, Spipo0G0146800, Spipo0G0146900, Spipo0G0147100,
Spipo0G0147200, Spipo0G0147300, Spipo0G0147500, Spipo0G0147600, Spipo0G0147700, Spipo0G0147800, Spipo0G0148000, Spipo0G0148100, Spipo0G0148200, Spipo0G0148300, Spipo0G0148400, Spipo0G0148500, Spipo0G0148600, Spipo0G0148800, Spipo0G0148900, Spipo0G0149000, Spipo0G0149600, Spipo0G0150000, Spipo0G0150100, Spipo0G0150600, Spipo0G0150700, Spipo0G0150800, Spipo0G0151200, Spipo0G0151300, Spipo0G0151500,
Spipo0G0151600, Spipo0G0151900, Spipo0G0152100, Spipo0G0152600, Spipo0G0152700, Spipo0G0152800, Spipo0G0152900, Spipo0G0153300, Spipo0G0153400, Spipo0G0153500, Spipo0G0153600, Spipo0G0153700, Spipo0G0153800, Spipo0G0154300, Spipo0G0154400, Spipo0G0154500, Spipo0G0154600, Spipo0G0154700, Spipo0G0154800, Spipo0G0154900, Spipo0G0155000, Spipo0G0155200, Spipo0G0155300, Spipo0G0155700, Spipo0G0155800,
Spipo0G0155900, Spipo0G0156000, Spipo0G0156100, Spipo0G0156300, Spipo0G0156500, Spipo0G0156600, Spipo0G0156700, Spipo0G0156800, Spipo0G0157100, Spipo0G0157200, Spipo0G0157300, Spipo0G0157400, Spipo0G0157600, Spipo0G0157700, Spipo0G0157800, Spipo0G0158000, Spipo0G0158100, Spipo0G0158200, Spipo0G0158500, Spipo0G0158900, Spipo0G0159100, Spipo0G0159300, Spipo0G0159500, Spipo0G0159600, Spipo0G0159800,
Spipo0G0160100, Spipo0G0160200, Spipo0G0160300, Spipo0G0160400, Spipo0G0160600, Spipo0G0160700, Spipo0G0161100, Spipo0G0161200, Spipo0G0161300, Spipo0G0161400, Spipo0G0161900, Spipo0G0162200, Spipo0G0162300, Spipo0G0162400, Spipo0G0162500, Spipo0G0162700, Spipo0G0162900, Spipo0G0163000, Spipo0G0163300, Spipo0G0163400, Spipo0G0163900, Spipo0G0164300, Spipo0G0164400, Spipo0G0164500, Spipo0G0164600,
Spipo0G0164700, Spipo0G0164800, Spipo0G0164900, Spipo0G0165200, Spipo0G0165300, Spipo0G0165600, Spipo0G0165700, Spipo0G0165900, Spipo0G0166000, Spipo0G0166300, Spipo0G0166500, Spipo0G0166600, Spipo0G0166700, Spipo0G0166900, Spipo0G0167000, Spipo0G0167300, Spipo0G0167400, Spipo0G0167500, Spipo0G0167600, Spipo0G0167800, Spipo0G0167900, Spipo0G0168100, Spipo0G0168200, Spipo0G0168300, Spipo0G0168500,
Spipo0G0168700, Spipo0G0169100, Spipo0G0169200, Spipo0G0169300, Spipo0G0169400, Spipo0G0169600, Spipo0G0169700, Spipo0G0169800, Spipo0G0169900, Spipo0G0170200, Spipo0G0170300, Spipo0G0171100, Spipo0G0171200, Spipo0G0171300, Spipo0G0171600, Spipo0G0171700, Spipo0G0171800, Spipo0G0171900, Spipo0G0172200, Spipo0G0172300, Spipo0G0172400, Spipo0G0172500, Spipo0G0172600, Spipo0G0172700, Spipo0G0172800,
Spipo0G0172900, Spipo0G0173000, Spipo0G0173100, Spipo0G0173200, Spipo0G0173300, Spipo0G0173500, Spipo0G0173600, Spipo0G0173700, Spipo0G0174000, Spipo0G0174400, Spipo0G0174500, Spipo0G0174600, Spipo0G0174700, Spipo0G0174800, Spipo0G0174900, Spipo0G0175000, Spipo0G0175100, Spipo0G0175300, Spipo0G0175400, Spipo0G0175600, Spipo0G0175900, Spipo0G0176000, Spipo0G0176200, Spipo0G0176300, Spipo0G0176400,
Spipo0G0176600, Spipo0G0176700, Spipo0G0176800, Spipo0G0177000, Spipo0G0177100, Spipo0G0177200, Spipo0G0177300, Spipo0G0177400, Spipo0G0177600, Spipo0G0177700, Spipo0G0177900, Spipo0G0178000, Spipo0G0178100, Spipo0G0178200, Spipo0G0178500, Spipo0G0178600, Spipo0G0178700, Spipo0G0178900, Spipo0G0179100, Spipo0G0179200, Spipo0G0179300, Spipo0G0179400, Spipo0G0179500, Spipo0G0179600, Spipo0G0179700,
Spipo0G0179800, Spipo0G0180000, Spipo0G0180100, Spipo0G0180200, Spipo0G0180300, Spipo0G0180600, Spipo0G0181000, Spipo0G0181100, Spipo0G0181200, Spipo0G0181300, Spipo0G0181700, Spipo0G0181800, Spipo0G0181900, Spipo0G0182100, Spipo0G0182200, Spipo0G0182300, Spipo0G0182500, Spipo0G0182600, Spipo0G0182700, Spipo0G0182800, Spipo0G0182900, Spipo0G0183000, Spipo0G0183100, Spipo0G0183400, Spipo0G0183500,
Spipo0G0183600, Spipo0G0183700, Spipo0G0183900, Spipo0G0184100, Spipo0G0184200, Spipo0G0184300, Spipo0G0184500, Spipo0G0184600, Spipo0G0184700, Spipo0G0184800, Spipo0G0185000, Spipo0G0185100, Spipo0G0185200, Spipo0G0185300, Spipo0G0185400, Spipo0G0185500, Spipo0G0185600, Spipo0G0185800, Spipo0G0186100, Spipo0G0186200, Spipo0G0186300, Spipo0G0186500, Spipo0G0186600, Spipo0G0186700, Spipo0G0187000,
Spipo0G0187100, Spipo0G0187200, Spipo0G0187400, Spipo0G0187500, Spipo0G0187600, Spipo0G0187700, Spipo0G0187800, Spipo0G0188000, Spipo0G0188100, Spipo0G0188500, Spipo0G0188600, Spipo0G0188700, Spipo0G0188900, Spipo0G0189000, Spipo0G0189200, Spipo0G0189300, Spipo0G0189400, Spipo0G0189500, Spipo0G0189600, Spipo0G0189900, Spipo0G0190200, Spipo0G0190300, Spipo0G0190700, Spipo0G0190800, Spipo10G0000100,
Spipo10G0000800, Spipo10G0001000, Spipo10G0001100, Spipo10G0001600, Spipo10G0001800, Spipo10G0002200, Spipo10G0002500, Spipo10G0002900, Spipo10G0003300, Spipo10G0003700, Spipo10G0003800, Spipo10G0003900, Spipo10G0004000, Spipo10G0004100, Spipo10G0004200, Spipo10G0004400, Spipo10G0004500, Spipo10G0004900, Spipo10G0005000, Spipo10G0005100, Spipo10G0005300, Spipo10G0005600, Spipo10G0005700, Spipo10G0005800, Spipo10G0006100,
Spipo10G0006200, Spipo10G0006300, Spipo10G0006400, Spipo10G0006700, Spipo10G0006800, Spipo10G0006900, Spipo10G0007000, Spipo10G0007400, Spipo10G0007500, Spipo10G0007800, Spipo10G0008100, Spipo10G0008200, Spipo10G0008300, Spipo10G0008500, Spipo10G0008700, Spipo10G0009200, Spipo10G0009300, Spipo10G0009600, Spipo10G0009800, Spipo10G0010000, Spipo10G0010100, Spipo10G0010300, Spipo10G0010600, Spipo10G0010900, Spipo10G0011000,
Spipo10G0011200, Spipo10G0011400, Spipo10G0011500, Spipo10G0011600, Spipo10G0011700, Spipo10G0011800, Spipo10G0012200, Spipo10G0012500, Spipo10G0012700, Spipo10G0012900, Spipo10G0013000, Spipo10G0013100, Spipo10G0013200, Spipo10G0013400, Spipo10G0013500, Spipo10G0013800, Spipo10G0014100, Spipo10G0014200, Spipo10G0014300, Spipo10G0014900, Spipo10G0015000, Spipo10G0015100, Spipo10G0015300, Spipo10G0015400, Spipo10G0015500,
Spipo10G0016100, Spipo10G0016800, Spipo10G0016900, Spipo10G0017200, Spipo10G0017300, Spipo10G0017600, Spipo10G0017700, Spipo10G0018100, Spipo10G0018200, Spipo10G0018300, Spipo10G0018500, Spipo10G0018700, Spipo10G0018800, Spipo10G0018900, Spipo10G0019000, Spipo10G0019100, Spipo10G0019200, Spipo10G0019300, Spipo10G0019400, Spipo10G0019500, Spipo10G0019800, Spipo10G0020000, Spipo10G0020500, Spipo10G0021000, Spipo10G0021100,
Spipo10G0021200, Spipo10G0021300, Spipo10G0021400, Spipo10G0021500, Spipo10G0021900, Spipo10G0022000, Spipo10G0022300, Spipo10G0022700, Spipo10G0022900, Spipo10G0023500, Spipo10G0023700, Spipo10G0023800, Spipo10G0024100, Spipo10G0024200, Spipo10G0024700, Spipo10G0025600, Spipo10G0025700, Spipo10G0026100, Spipo10G0026400, Spipo10G0026500, Spipo10G0026700, Spipo10G0027000, Spipo10G0027300, Spipo10G0027600, Spipo10G0028200,
Spipo10G0028800, Spipo10G0028900, Spipo10G0029100, Spipo10G0029300, Spipo10G0029400, Spipo10G0029500, Spipo10G0029600, Spipo10G0029700, Spipo10G0029800, Spipo10G0029900, Spipo10G0030000, Spipo10G0030100, Spipo10G0030200, Spipo10G0030300, Spipo10G0031300, Spipo10G0031500, Spipo10G0031800, Spipo10G0031900, Spipo10G0032000, Spipo10G0032100, Spipo10G0032200, Spipo10G0032400, Spipo10G0032600, Spipo10G0032700, Spipo10G0033000,
Spipo10G0033100, Spipo10G0033200, Spipo10G0033500, Spipo10G0033600, Spipo10G0033800, Spipo10G0033900, Spipo10G0034000, Spipo10G0034100, Spipo10G0034200, Spipo10G0034500, Spipo10G0034700, Spipo10G0035000, Spipo10G0035100, Spipo10G0035600, Spipo10G0036000, Spipo10G0036100, Spipo10G0036600, Spipo10G0036700, Spipo10G0036800, Spipo10G0036900, Spipo10G0037200, Spipo10G0037500, Spipo10G0037600, Spipo10G0037700, Spipo10G0038300,
Spipo10G0038900, Spipo10G0039100, Spipo10G0039200, Spipo10G0039300, Spipo10G0039400, Spipo10G0039900, Spipo10G0040100, Spipo10G0040200, Spipo10G0040700, Spipo10G0041200, Spipo10G0041500, Spipo10G0041700, Spipo10G0042100, Spipo10G0042500, Spipo10G0042700, Spipo10G0042800, Spipo10G0043000, Spipo10G0043100, Spipo10G0043300, Spipo10G0043400, Spipo10G0043500, Spipo10G0043600, Spipo10G0043900, Spipo10G0044000, Spipo10G0044200,
Spipo10G0044300, Spipo10G0044500, Spipo10G0044600, Spipo10G0044700, Spipo10G0044800, Spipo10G0044900, Spipo10G0045000, Spipo10G0045700, Spipo10G0045800, Spipo10G0046000, Spipo10G0046300, Spipo10G0046400, Spipo10G0046800, Spipo10G0047200, Spipo10G0047300, Spipo10G0047400, Spipo10G0047500, Spipo10G0047600, Spipo10G0047700, Spipo10G0047900, Spipo10G0048100, Spipo10G0048200, Spipo10G0048600, Spipo10G0048800, Spipo10G0049200,
Spipo10G0049300, Spipo10G0049500, Spipo10G0049600, Spipo10G0049700, Spipo10G0049800, Spipo10G0049900, Spipo10G0050200, Spipo10G0050300, Spipo10G0050600, Spipo10G0050700, Spipo10G0050800, Spipo10G0051000, Spipo10G0051100, Spipo10G0051200, Spipo10G0051300, Spipo10G0051400, Spipo10G0051700, Spipo10G0051900, Spipo10G0052500, Spipo10G0052900, Spipo10G0053000, Spipo10G0053200, Spipo10G0053400, Spipo10G0053500, Spipo10G0053700,
Spipo10G0053800, Spipo10G0053900, Spipo10G0054000, Spipo10G0054200, Spipo10G0054300, Spipo10G0054400, Spipo10G0054500, Spipo10G0054700, Spipo10G0054800, Spipo10G0054900, Spipo10G0055100, Spipo10G0055300, Spipo10G0055400, Spipo10G0055600, Spipo10G0055700, Spipo10G0055900, Spipo10G0056100, Spipo10G0056500, Spipo10G0056600, Spipo10G0056700, Spipo10G0057100, Spipo11G0000600, Spipo11G0000700, Spipo11G0000800, Spipo11G0000900,
Spipo11G0001100, Spipo11G0001500, Spipo11G0001700, Spipo11G0002000, Spipo11G0002100, Spipo11G0002300, Spipo11G0002500, Spipo11G0002700, Spipo11G0003400, Spipo11G0003500, Spipo11G0003600, Spipo11G0003700, Spipo11G0004000, Spipo11G0004300, Spipo11G0004700, Spipo11G0005200, Spipo11G0006000, Spipo11G0007000, Spipo11G0007100, Spipo11G0007400, Spipo11G0007600, Spipo11G0007800, Spipo11G0008000, Spipo11G0008100, Spipo11G0008400,
Spipo11G0008700, Spipo11G0008800, Spipo11G0008900, Spipo11G0009200, Spipo11G0009500, Spipo11G0009700, Spipo11G0010100, Spipo11G0010200, Spipo11G0010500, Spipo11G0010600, Spipo11G0010900, Spipo11G0011000, Spipo11G0011100, Spipo11G0011400, Spipo11G0011700, Spipo11G0011900, Spipo11G0012300, Spipo11G0012600, Spipo11G0012800, Spipo11G0012900, Spipo11G0013000, Spipo11G0013200, Spipo11G0013300, Spipo11G0013400, Spipo11G0013500,
Spipo11G0013600, Spipo11G0013800, Spipo11G0013900, Spipo11G0014000, Spipo11G0014100, Spipo11G0014200, Spipo11G0014300, Spipo11G0014400, Spipo11G0014500, Spipo11G0014900, Spipo11G0015000, Spipo11G0015100, Spipo11G0015200, Spipo11G0015400, Spipo11G0015500, Spipo11G0015600, Spipo11G0015800, Spipo11G0016400, Spipo11G0016500, Spipo11G0016700, Spipo11G0016900, Spipo11G0017100, Spipo11G0017800, Spipo11G0017900, Spipo11G0018000,
Spipo11G0018200, Spipo11G0018400, Spipo11G0018500, Spipo11G0018600, Spipo11G0018700, Spipo11G0019100, Spipo11G0019400, Spipo11G0020500, Spipo11G0020600, Spipo11G0020700, Spipo11G0020800, Spipo11G0020900, Spipo11G0021100, Spipo11G0021300, Spipo11G0021400, Spipo11G0021600, Spipo11G0021800, Spipo11G0022100, Spipo11G0022300, Spipo11G0022400, Spipo11G0022500, Spipo11G0022700, Spipo11G0022900, Spipo11G0023300, Spipo11G0023400,
Spipo11G0023500, Spipo11G0023700, Spipo11G0023800, Spipo11G0023900, Spipo11G0024100, Spipo11G0024200, Spipo11G0024500, Spipo11G0024600, Spipo11G0024700, Spipo11G0025100, Spipo11G0025500, Spipo11G0025800, Spipo11G0025900, Spipo11G0026300, Spipo11G0026600, Spipo11G0026700, Spipo11G0026800, Spipo11G0026900, Spipo11G0027000, Spipo11G0027100, Spipo11G0027600, Spipo11G0027700, Spipo11G0027800, Spipo11G0028000, Spipo11G0028100,
Spipo11G0028400, Spipo11G0028500, Spipo11G0028800, Spipo11G0029300, Spipo11G0029600, Spipo11G0029700, Spipo11G0029800, Spipo11G0030000, Spipo11G0030100, Spipo11G0030200, Spipo11G0030900, Spipo11G0031000, Spipo11G0031100, Spipo11G0031500, Spipo11G0031700, Spipo11G0031800, Spipo11G0032100, Spipo11G0032300, Spipo11G0032600, Spipo11G0033000, Spipo11G0033100, Spipo11G0033300, Spipo11G0033400, Spipo11G0033800, Spipo11G0034000,
Spipo11G0034300, Spipo11G0034600, Spipo11G0034700, Spipo11G0034800, Spipo11G0035200, Spipo11G0035400, Spipo11G0035500, Spipo11G0035600, Spipo11G0036400, Spipo11G0036600, Spipo11G0036700, Spipo11G0037100, Spipo11G0037200, Spipo11G0037300, Spipo11G0037400, Spipo11G0037500, Spipo11G0038300, Spipo11G0038400, Spipo11G0038600, Spipo11G0038800, Spipo11G0038900, Spipo11G0039000, Spipo11G0039100, Spipo11G0039200, Spipo11G0039300,
Spipo11G0039400, Spipo11G0039500, Spipo11G0039700, Spipo11G0040100, Spipo11G0040200, Spipo11G0040300, Spipo11G0040600, Spipo11G0040700, Spipo11G0040800, Spipo11G0040900, Spipo11G0041000, Spipo11G0041500, Spipo11G0041600, Spipo11G0041900, Spipo11G0042000, Spipo11G0042200, Spipo11G0042500, Spipo11G0042600, Spipo11G0042700, Spipo11G0043000, Spipo11G0043100, Spipo11G0043300, Spipo11G0043500, Spipo11G0043600, Spipo11G0043800,
Spipo11G0044200, Spipo11G0044400, Spipo11G0044500, Spipo11G0044700, Spipo11G0044800, Spipo11G0044900, Spipo11G0045000, Spipo11G0045100, Spipo11G0045200, Spipo11G0045400, Spipo11G0045900, Spipo11G0046000, Spipo11G0046100, Spipo11G0046300, Spipo11G0046400, Spipo11G0046600, Spipo11G0047000, Spipo11G0047100, Spipo11G0047200, Spipo11G0047300, Spipo11G0047400, Spipo11G0047600, Spipo11G0047700, Spipo11G0047800, Spipo11G0047900,
Spipo11G0048100, Spipo11G0048200, Spipo11G0048400, Spipo11G0048700, Spipo11G0048800, Spipo11G0048900, Spipo11G0049000, Spipo11G0049500, Spipo11G0050300, Spipo11G0050400, Spipo11G0050800, Spipo11G0051100, Spipo11G0051200, Spipo11G0051500, Spipo11G0051600, Spipo11G0051800, Spipo11G0052000, Spipo11G0052100, Spipo11G0052400, Spipo11G0052600, Spipo11G0052700, Spipo11G0052900, Spipo11G0053600, Spipo11G0054200, Spipo11G0054300,
Spipo11G0054400, Spipo11G0054500, Spipo11G0054600, Spipo11G0054800, Spipo11G0055200, Spipo11G0055600, Spipo11G0056000, Spipo11G0056600, Spipo11G0056700, Spipo11G0057100, Spipo11G0057400, Spipo11G0057600, Spipo11G0057800, Spipo11G0058000, Spipo11G0058100, Spipo11G0058300, Spipo11G0058400, Spipo11G0058500, Spipo11G0058800, Spipo11G0059100, Spipo11G0059200, Spipo11G0059300, Spipo11G0059400, Spipo11G0059500, Spipo11G0059600,
Spipo11G0059700, Spipo11G0060200, Spipo11G0060400, Spipo11G0060600, Spipo11G0060800, Spipo11G0061300, Spipo11G0061400, Spipo11G0061500, Spipo11G0061700, Spipo11G0062200, Spipo11G0062300, Spipo11G0062500, Spipo11G0062900, Spipo11G0063000, Spipo11G0063400, Spipo11G0063600, Spipo11G0063900, Spipo11G0064400, Spipo11G0064500, Spipo11G0064700, Spipo11G0064800, Spipo11G0065000, Spipo11G0065100, Spipo11G0065200, Spipo11G0065300,
Spipo11G0066000, Spipo11G0066100, Spipo12G0000100, Spipo12G0000300, Spipo12G0000600, Spipo12G0000700, Spipo12G0000800, Spipo12G0001200, Spipo12G0001300, Spipo12G0001600, Spipo12G0001700, Spipo12G0001800, Spipo12G0002000, Spipo12G0002300, Spipo12G0002400, Spipo12G0002500, Spipo12G0002600, Spipo12G0002700, Spipo12G0002800, Spipo12G0002900, Spipo12G0003200, Spipo12G0003500, Spipo12G0003600, Spipo12G0003700, Spipo12G0004500,
Spipo12G0004800, Spipo12G0004900, Spipo12G0005000, Spipo12G0005400, Spipo12G0005600, Spipo12G0006100, Spipo12G0006300, Spipo12G0006500, Spipo12G0006600, Spipo12G0006800, Spipo12G0007100, Spipo12G0007400, Spipo12G0007500, Spipo12G0007700, Spipo12G0007800, Spipo12G0008200, Spipo12G0008400, Spipo12G0008500, Spipo12G0008600, Spipo12G0008700, Spipo12G0008800, Spipo12G0009000, Spipo12G0009200, Spipo12G0009300, Spipo12G0009400,
Spipo12G0009800, Spipo12G0009900, Spipo12G0010000, Spipo12G0010100, Spipo12G0010200, Spipo12G0010800, Spipo12G0010900, Spipo12G0011000, Spipo12G0011200, Spipo12G0011500, Spipo12G0011600, Spipo12G0011800, Spipo12G0012000, Spipo12G0012100, Spipo12G0012200, Spipo12G0012600, Spipo12G0012700, Spipo12G0012900, Spipo12G0013000, Spipo12G0013200, Spipo12G0013400, Spipo12G0013500, Spipo12G0013700, Spipo12G0014000, Spipo12G0014600,
Spipo12G0014800, Spipo12G0014900, Spipo12G0015200, Spipo12G0015500, Spipo12G0015600, Spipo12G0015800, Spipo12G0015900, Spipo12G0016100, Spipo12G0016700, Spipo12G0016800, Spipo12G0016900, Spipo12G0017100, Spipo12G0017500, Spipo12G0017700, Spipo12G0018000, Spipo12G0018100, Spipo12G0018600, Spipo12G0018800, Spipo12G0018900, Spipo12G0019000, Spipo12G0019800, Spipo12G0019900, Spipo12G0020000, Spipo12G0020400, Spipo12G0020600,
Spipo12G0021000, Spipo12G0021200, Spipo12G0021300, Spipo12G0021500, Spipo12G0022200, Spipo12G0022900, Spipo12G0023000, Spipo12G0023500, Spipo12G0023900, Spipo12G0024200, Spipo12G0024300, Spipo12G0024800, Spipo12G0025100, Spipo12G0025400, Spipo12G0025600, Spipo12G0027800, Spipo12G0028100, Spipo12G0028900, Spipo12G0029000, Spipo12G0029200, Spipo12G0029400, Spipo12G0029500, Spipo12G0030100, Spipo12G0030400, Spipo12G0031300,
Spipo12G0031500, Spipo12G0031600, Spipo12G0032200, Spipo12G0032300, Spipo12G0032400, Spipo12G0032500, Spipo12G0032800, Spipo12G0033200, Spipo12G0033400, Spipo12G0033500, Spipo12G0033800, Spipo12G0033900, Spipo12G0034000, Spipo12G0034500, Spipo12G0034700, Spipo12G0035200, Spipo12G0035300, Spipo12G0035500, Spipo12G0035900, Spipo12G0036100, Spipo12G0036200, Spipo12G0036300, Spipo12G0036800, Spipo12G0037700, Spipo12G0037900,
Spipo12G0038100, Spipo12G0038500, Spipo12G0038700, Spipo12G0038900, Spipo12G0039000, Spipo12G0039300, Spipo12G0039400, Spipo12G0039500, Spipo12G0040000, Spipo12G0040100, Spipo12G0040400, Spipo12G0040700, Spipo12G0041000, Spipo12G0041200, Spipo12G0041600, Spipo12G0041700, Spipo12G0042700, Spipo12G0043200, Spipo12G0043400, Spipo12G0043500, Spipo12G0044600, Spipo12G0044700, Spipo12G0044900, Spipo12G0045000, Spipo12G0045200,
Spipo12G0045500, Spipo12G0045600, Spipo12G0045700, Spipo12G0045800, Spipo12G0045900, Spipo12G0046600, Spipo12G0047000, Spipo12G0047100, Spipo12G0047800, Spipo12G0047900, Spipo12G0048200, Spipo12G0048600, Spipo12G0048800, Spipo12G0048900, Spipo12G0049000, Spipo12G0049200, Spipo12G0049400, Spipo12G0049500, Spipo12G0049800, Spipo12G0050100, Spipo12G0050500, Spipo12G0050800, Spipo12G0050900, Spipo12G0051500, Spipo12G0051600,
Spipo12G0051800, Spipo12G0051900, Spipo12G0052400, Spipo12G0052500, Spipo12G0052600, Spipo12G0052700, Spipo12G0052800, Spipo12G0053500, Spipo12G0053700, Spipo12G0053900, Spipo12G0054100, Spipo12G0054400, Spipo12G0054500, Spipo12G0055000, Spipo12G0055200, Spipo12G0055400, Spipo12G0055700, Spipo12G0055800, Spipo12G0055900, Spipo12G0056200, Spipo12G0056300, Spipo12G0056500, Spipo12G0056700, Spipo12G0056800, Spipo12G0057400,
Spipo12G0057500, Spipo12G0057600, Spipo12G0057700, Spipo12G0058000, Spipo12G0058300, Spipo12G0058500, Spipo12G0058700, Spipo12G0059000, Spipo12G0059500, Spipo12G0060000, Spipo12G0060300, Spipo12G0060900, Spipo12G0061000, Spipo12G0061100, Spipo12G0061200, Spipo12G0061500, Spipo12G0061700, Spipo12G0062100, Spipo12G0062400, Spipo12G0063100, Spipo12G0063400, Spipo12G0063600, Spipo12G0063700, Spipo12G0063800, Spipo12G0064000,
Spipo12G0064100, Spipo12G0064300, Spipo12G0064400, Spipo12G0064500, Spipo12G0064600, Spipo12G0064800, Spipo12G0065000, Spipo12G0065500, Spipo12G0066100, Spipo12G0066900, Spipo13G0000200, Spipo13G0000400, Spipo13G0000700, Spipo13G0001600, Spipo13G0002000, Spipo13G0002500, Spipo13G0002600, Spipo13G0002700, Spipo13G0003000, Spipo13G0003100, Spipo13G0003600, Spipo13G0003700, Spipo13G0003800, Spipo13G0004000, Spipo13G0004100
